Protein processing in endoplasmic reticulum - Cervus canadensis (wapiti)
KEGG pathway ccad04141
Organism: Cervus canadensis (wapiti) (Eukaryotes > Animals > Mammals > Artiodactyla)
Projected from a reference pathway through KEGG orthologs, so not all of it need apply to this organism.
Class: Genetic Information Processing > Folding, sorting and degradation

## Interactions and regulation (reference wiring, genes placed by orthology)
Key: -> activation, -| inhibition, => induced expression, =| repressed expression, --- binding, -+- dissociation, ..> indirect effect, -/- lost interaction, ... state change.
SEC13/SEC31B/SEC31A --- SEC23B group (SEC23B, SEC23A, SEC24A, SEC24B, SEC24D, SEC24C); SAR1B/SAR1A
PREB -> SAR1B/SAR1A
ERO1A/ERO1B -> P4HB group (P4HB, PDIA4, PDIA6, ERP29, TXNDC5)
BCAP31 --- the complex of SSR1/SSR2/SSR4 + SEC61A2 group (SEC61A2, SEC61A1, SEC61B, SEC61G)
SVIP/122427808 [SVIP] -| UBXN1 group (UBXN1, UBXN4, UBXN2A, UBXN6, UBXN8, NSFL1C, 122433440 [UBXN2A], 122437351 [UBXN2A], 122436703 [UBXN2A], 122434890 [UBXN8]); NPLOC4
SVIP/122427808 [SVIP] --- VCP
UBXN1 group --- VCP
NPLOC4 --- VCP; UFD1
EIF2AK3 phosphorylates EIF2S1/122440684 [EIF2S1]
EIF2AK3 -> NFE2L2
EIF2S1/122440684 [EIF2S1] -> ATF4/122444829 [ATF4]
ATF4/122444829 [ATF4] -> DDIT3; PPP1R15A
PPP1R15A -| EIF2S1/122440684 [EIF2S1] (dephosphorylation)
DDIT3 -| BCL2
NFE2L2 -> DDIT3
WFS1 -| ATF6/ATF6B
ATF6/ATF6B -> DDIT3
ERN1 -> TRAF2; XBP1
TRAF2 -> MAP3K5
MAP3K5 -> MAP2K7
MAP2K7 -> MAPK9/MAPK10/MAPK8
XBP1 -> DDIT3
BCL2 -| BAX/BAK1
BAX/BAK1 -> CAPN1/CAPN2/122435630 [CAPN1]
CAPN1/CAPN2/122435630 [CAPN1] -> 122449999 [CASP12]

## Genes
SEC61A2 (122448974): protein transport protein Sec61 subunit alpha [K10956]
SEC61A1 (122424590): protein transport protein Sec61 subunit alpha [K10956]
SEC61B (122453212): protein transport protein Sec61 subunit beta [K09481]
SEC61G (122424741): protein transport protein Sec61 subunit gamma [K07342]
122436603: translocation protein SEC62-like [K12275]
SEC62 (122444950): translocation protein SEC62 [K12275]
SEC63 (122422587): translocation protein SEC63 homolog isoform X1 [K09540]
122441313: dolichyl-diphosphooligosaccharide--protein glycosyltransferase subunit 1-like [K12666]
RPN1 (122424630): dolichyl-diphosphooligosaccharide--protein glycosyltransferase subunit 1 isoform X1 [K12666]
122453045: dolichyl-diphosphooligosaccharide--protein glycosyltransferase subunit 1-like [K12666]
RPN2 (122448130): dolichyl-diphosphooligosaccharide--protein glycosyltransferase subunit 2 isoform X1 [K12667]
122422702: LOW QUALITY PROTEIN: dolichyl-diphosphooligosaccharide--protein glycosyltransferase subunit DAD1-like [K12668]
DAD1 (122443229): dolichyl-diphosphooligosaccharide--protein glycosyltransferase subunit DAD1 [K12668]
TUSC3 (122432353): tumor suppressor candidate 3 isoform X1 [K12669, K19478]
DDOST (122426049): dolichyl-diphosphooligosaccharide--protein glycosyltransferase 48 kDa subunit [K12670]
STT3A (122430783): dolichyl-diphosphooligosaccharide--protein glycosyltransferase subunit STT3A [K07151; EC 2.4.99.18]
STT3B (122424295): dolichyl-diphosphooligosaccharide--protein glycosyltransferase subunit STT3B [K07151; EC 2.4.99.18]
MOGS (122441482): mannosyl-oligosaccharide glucosidase [K01228; EC 3.2.1.106]
CKAP4 (122423466): cytoskeleton-associated protein 4 [K13999]
RRBP1 (122448087): ribosome-binding protein 1 isoform X1 [K14000]
SIL1 (122439859): nucleotide exchange factor SIL1 isoform X1 [K14001]
HYOU1 (122449613): hypoxia up-regulated protein 1 isoform X1 [K09486]
HSPA5 (122442163): endoplasmic reticulum chaperone BiP [K09490; EC 5.6.1.10]
DNAJB11 (122444824): DnaJ homolog subfamily B member 11 [K09517]
DNAJC1 (122448663): DnaJ homolog subfamily C member 1 [K09521]
DNAJC3 (122447619): DnaJ homolog subfamily C member 3 [K09523]
DNAJC10 (122453642): DnaJ homolog subfamily C member 10 [K09530; EC 1.8.4.-]
HSP90B1 (122423312): endoplasmin [K09487]
122435267: endoplasmin-like [K09487]
GANAB (122430670): neutral alpha-glucosidase AB isoform X1 [K05546; EC 3.2.1.207]
PRKCSH (122440383): glucosidase 2 subunit beta [K08288]
CANX (122440589): calnexin [K08054]
PDIA3 (122419598): protein disulfide-isomerase A3 [K08056; EC 5.3.4.1]
CALR (122440517): calreticulin [K08057]
122445490: calreticulin-like [K08057]
MAN1A1 (122422567): mannosyl-oligosaccharide 1,2-alpha-mannosidase IA [K01230; EC 3.2.1.113]
MAN1C1 (122426181): mannosyl-oligosaccharide 1,2-alpha-mannosidase IC isoform X1 [K01230; EC 3.2.1.113]
MAN1A2 (122435470): mannosyl-oligosaccharide 1,2-alpha-mannosidase IB [K01230; EC 3.2.1.113]
MAN1B1 (122442546): endoplasmic reticulum mannosyl-oligosaccharide 1,2-alpha-mannosidase [K23741; EC 3.2.1.209]
122442403: endoplasmic reticulum mannosyl-oligosaccharide 1 [K23741; EC 3.2.1.209]
LMAN2 (122440038): vesicular integral-membrane protein VIP36 [K10082]
LMAN1 (122425521): protein ERGIC-53 [K10080]
LMAN1L (122419761): protein ERGIC-53-like isoform X1 [K10081]
PREB (122441954): prolactin regulatory element-binding protein isoform X1 [K14003]
SAR1B (122439913): GTP-binding protein SAR1b [K07953; EC 3.6.5.-]
SAR1A (122446460): GTP-binding protein SAR1a [K07953; EC 3.6.5.-]
SEC13 (122424636): protein SEC13 homolog [K14004]
SEC31B (122446039): protein transport protein Sec31B isoform X1 [K14005]
SEC31A (122428253): protein transport protein Sec31A isoform X1 [K14005]
SEC23B (122448295): protein transport protein Sec23B [K14006]
SEC23A (122454866): protein transport protein Sec23A [K14006]
SEC24A (122439911): protein transport protein Sec24A isoform X1 [K14007]
SEC24B (122422083): protein transport protein Sec24B isoform X1 [K14007]
SEC24D (122422340): protein transport protein Sec24D isoform X1 [K14007]
SEC24C (122446389): protein transport protein Sec24C isoform X1 [K14007]
UGGT2 (122447618): UDP-glucose:glycoprotein glucosyltransferase 2 isoform X1 [K11718; EC 2.4.1.-]
UGGT1 (122453625): UDP-glucose:glycoprotein glucosyltransferase 1 [K11718; EC 2.4.1.-]
EDEM1 (122424517): ER degradation-enhancing alpha-mannosidase-like protein 1 [K10084]
122448282: ER degradation-enhancing alpha-mannosidase-like protein 2 [K10085]
EDEM3 (122451918): ER degradation-enhancing alpha-mannosidase-like protein 3 isoform X1 [K10086]
P4HB (122438535): protein disulfide-isomerase [K09580; EC 5.3.4.1]
PDIA4 (122438831): protein disulfide-isomerase A4 [K09582; EC 5.3.4.1]
PDIA6 (122442071): protein disulfide-isomerase A6 [K09584; EC 5.3.4.1]
ERP29 (122422746): endoplasmic reticulum resident protein 29 [K09586]
TXNDC5 (122429665): thioredoxin domain-containing protein 5 isoform X1 [K13984; EC 5.3.4.1]
ERO1A (122443029): ERO1-like protein alpha [K10950; EC 1.8.4.-]
ERO1B (122446606): ERO1-like protein beta isoform X1 [K10976; EC 1.8.4.-]
OS9 (122427334): protein OS-9 isoform X1 [K10088]
ERLEC1 (122441672): endoplasmic reticulum lectin 1 [K14008]
SSR1 (122430165): translocon-associated protein subunit alpha isoform X1 [K13249]
SSR2 (122432266): translocon-associated protein subunit beta isoform X1 [K13250]
SSR4 (122434504): translocon-associated protein subunit delta isoform X1 [K04571]
BCAP31 (122434448): B-cell receptor-associated protein 31 [K14009]
TRAM1L1 (122422218): LOW QUALITY PROTEIN: translocating chain-associated membrane protein 1-like 1 [K14010]
TRAM1 (122451006): translocating chain-associated membrane protein 1 [K14010]
DERL1 (122451380): derlin-1 isoform X1 [K11519]
DERL2 (122446712): derlin-2 isoform X1 [K13989]
DERL3 (122420036): derlin-3 isoform X1 [K13989]
UBXN1 (122430594): UBX domain-containing protein 1 isoform X1 [K24348]
UBXN4 (122453561): UBX domain-containing protein 4 [K24348]
122433440: LOW QUALITY PROTEIN: UBX domain-containing protein 2A-like [K24349]
UBXN2A (122442014): UBX domain-containing protein 2A isoform X1 [K24349]
122437351: UBX domain-containing protein 2A-like [K24349]
122436703: UBX domain-containing protein 2A-like [K24349]
UBXN6 (122440246): UBX domain-containing protein 6 isoform X1 [K14011]
UBXN8 (122432316): UBX domain-containing protein 8 [K24351]
122434890: UBX domain-containing protein 8-like [K24351]
NSFL1C (122448328): NSFL1 cofactor p47 isoform X1 [K14012]
SVIP (122431293): small VCP/p97-interacting protein [K14014]
122427808: small VCP/p97-interacting protein-like [K14014]
VCP (122453353): LOW QUALITY PROTEIN: transitional endoplasmic reticulum ATPase [K13525]
NPLOC4 (122438387): nuclear protein localization protein 4 homolog isoform X1 [K14015]
UFD1 (122454856): ubiquitin recognition factor in ER-associated degradation protein 1 isoform X1 [K14016]
HSPA8 (122450003): LOW QUALITY PROTEIN: heat shock cognate 71 kDa protein [K03283]
122450010: heat shock cognate 71 kDa protein-like [K03283]
122423465: heat shock cognate 71 kDa protein-like [K03283]
HSPA6 (122430152): heat shock 70 kDa protein 6 [K03283]
HSPA2 (122443747): heat shock-related 70 kDa protein 2 [K03283]
122428193: heat shock cognate 71 kDa protein [K03283]
122430141: heat shock 70 kDa protein 1B [K03283]
122430140: heat shock 70 kDa protein 1B-like [K03283]
122430139: heat shock 70 kDa protein 1-like isoform X1 [K03283]
122438574: DnaJ homolog subfamily A member 1-like [K09502]
122430032: DnaJ homolog subfamily A member 1-like [K09502]
DNAJA1 (122431728): DnaJ homolog subfamily A member 1 [K09502]
122441692: DnaJ homolog subfamily A member 1-like [K09502]
122425833: DnaJ homolog subfamily A member 1-like [K09502]
122443785: DnaJ homolog subfamily A member 1-like [K09502]
122453273: DnaJ homolog subfamily A member 1-like isoform X1 [K09502]
122420844: DnaJ homolog subfamily A member 2 [K09503]
122421320: DnaJ homolog subfamily A member 2-like [K09503]
122424906: DnaJ homolog subfamily A member 2-like [K09503]
DNAJB1 (122440562): DnaJ homolog subfamily B member 1 isoform X1 [K09507]
DNAJB2 (122426355): DnaJ homolog subfamily B member 2 isoform X1 [K09508]
DNAJB12 (122446419): DnaJ homolog subfamily B member 12 isoform X1 [K09518]
DNAJC5 (122448791): DnaJ homolog subfamily C member 5 [K09525]
DNAJC5G (122442642): DnaJ homolog subfamily C member 5G [K09525]
DNAJC5B (122451184): DnaJ homolog subfamily C member 5B isoform X1 [K09525]
HSP90AB1 (122429164): heat shock protein HSP 90-beta [K04079]
122421313: heat shock protein HSP 90-alpha-like [K04079]
HSP90AA1 (122455223): heat shock protein HSP 90-alpha [K04079]
122427662: heat shock protein HSP 90-alpha-like [K04079]
HSPH1 (122447365): heat shock protein 105 kDa isoform X1 [K09485]
HSPA4L (122452889): heat shock 70 kDa protein 4L isoform X1 [K09485]
BAG1 (122431742): BAG family molecular chaperone regulator 1 [K09555]
BAG2 (122429777): BAG family molecular chaperone regulator 2 [K09556]
HSPBP1 (122420327): LOW QUALITY PROTEIN: hsp70-binding protein 1 [K09562]
CRYAA (122445390): alpha-crystallin A chain [K09541]
CRYAB (122449637): alpha-crystallin B chain [K09542]
YOD1 (122451870): ubiquitin thioesterase OTU1 isoform X1 [K13719; EC 3.1.2.-]
PLAA (122453026): phospholipase A-2-activating protein isoform X1 [K14018]
RAD23A (122440518): UV excision repair protein RAD23 homolog A isoform X1 [K10839]
RAD23B (122431726): UV excision repair protein RAD23 homolog B [K10839]
UBQLN1 (122431599): ubiquilin-1 isoform X1 [K04523]
UBQLN3 (122450235): ubiquilin-3 [K04523]
UBQLN2 (122435213): ubiquilin-2 [K04523]
UBQLN4 (122432249): ubiquilin-4 [K04523]
NGLY1 (122432369): peptide-N(4)-(N-acetyl-beta-glucosaminyl)asparagine amidase isoform X1 [K01456; EC 3.5.1.52]
ATXN3 (122419628): ataxin-3 isoform X1 [K11863; EC 3.4.22.-]
UBE4B (122452597): ubiquitin conjugation factor E4 B isoform X1 [K10597; EC 2.3.2.27]
EIF2AK1 (122432775): eukaryotic translation initiation factor 2-alpha kinase 1 isoform X1 [K16194; EC 2.7.11.1]
EIF2AK2 (122441567): interferon-induced, double-stranded RNA-activated protein kinase isoform X1 [K16195; EC 2.7.11.1]
EIF2AK3 (122441770): eukaryotic translation initiation factor 2-alpha kinase 3 [K08860; EC 2.7.11.1]
EIF2AK4 (122443375): eIF-2-alpha kinase GCN2 isoform X1 [K16196; EC 2.7.11.1]
122440684: LOW QUALITY PROTEIN: eukaryotic translation initiation factor 2 subunit 1-like [K03237]
EIF2S1 (122443773): eukaryotic translation initiation factor 2 subunit 1 [K03237]
NFE2L2 (122453600): nuclear factor erythroid 2-related factor 2 isoform X1 [K05638]
ATF4 (122423084): cyclic AMP-dependent transcription factor ATF-4 [K04374]
122444829: cyclic AMP-dependent transcription factor ATF-4 [K04374]
PPP1R15A (122420322): LOW QUALITY PROTEIN: protein phosphatase 1 regulatory subunit 15A [K14019]
DDIT3 (122427416): DNA damage-inducible transcript 3 protein [K04452]
BCL2 (122425862): apoptosis regulator Bcl-2 isoform X1 [K02161]
ATF6 (122430102): cyclic AMP-dependent transcription factor ATF-6 alpha [K09054]
ATF6B (122429308): cyclic AMP-dependent transcription factor ATF-6 beta isoform X1 [K09049]
WFS1 (122428212): wolframin [K14020]
MBTPS1 (122420771): membrane-bound transcription factor site-1 protease [K08653; EC 3.4.21.112]
MBTPS2 (122434617): membrane-bound transcription factor site-2 protease isoform X1 [K07765; EC 3.4.24.85]
XBP1 (122421504): LOW QUALITY PROTEIN: X-box-binding protein 1 [K09027]
ERN1 (122439524): serine/threonine-protein kinase/endoribonuclease IRE1 isoform X1 [K08852; EC 2.7.11.1, 3.1.26.-]
TRAF2 (122442423): TNF receptor-associated factor 2 [K03173; EC 2.3.2.27]
MAP3K5 (122433913): mitogen-activated protein kinase kinase kinase 5 [K04426; EC 2.7.11.25]
MAP2K7 (122440347): dual specificity mitogen-activated protein kinase kinase 7 isoform X1 [K04431; EC 2.7.12.2]
MAPK9 (122440572): mitogen-activated protein kinase 9 isoform X1 [K04440; EC 2.7.11.24]
MAPK10 (122428339): mitogen-activated protein kinase 10 isoform X1 [K04440; EC 2.7.11.24]
MAPK8 (122446321): mitogen-activated protein kinase 8 isoform X1 [K04440; EC 2.7.11.24]
BAX (122421035): apoptosis regulator BAX isoform X1 [K02159]
BAK1 (122430151): bcl-2 homologous antagonist/killer [K14021]
CAPN1 (122430944): calpain-1 catalytic subunit isoform X1 [K01367; EC 3.4.22.52]
122435630: calpain-1 catalytic subunit [K01367; EC 3.4.22.52]
CAPN2 (122452395): calpain-2 catalytic subunit [K03853; EC 3.4.22.53]
122449999: LOW QUALITY PROTEIN: inactive caspase-12-like [K04741; EC 3.4.22.-]
MARCHF6 (122454631): E3 ubiquitin-protein ligase MARCHF6 [K10661; EC 2.3.2.27]
UBE2J1 (122422640): ubiquitin-conjugating enzyme E2 J1 [K10578; EC 2.3.2.23]
UBE2J2 (122452162): ubiquitin-conjugating enzyme E2 J2 [K04554; EC 2.3.2.23]
UBE2G1 (122447175): ubiquitin-conjugating enzyme E2 G1 isoform X1 [K10575; EC 2.3.2.23]
UBE2G2 (122445425): ubiquitin-conjugating enzyme E2 G2 isoform X1 [K04555; EC 2.3.2.23]
SYVN1 (122430860): E3 ubiquitin-protein ligase synoviolin isoform X1 [K10601; EC 2.3.2.27]
RNF185 (122420725): E3 ubiquitin-protein ligase RNF185 [K10666; EC 2.3.2.27]
RNF5 (122429911): E3 ubiquitin-protein ligase RNF5 [K10666; EC 2.3.2.27]
SELENOS (122455285): selenoprotein S isoform X1 [K14025]
SEL1L2 (122448298): protein sel-1 homolog 2 [K14026]
SEL1L (122443928): protein sel-1 homolog 1 [K14026]
HERPUD1 (122420777): homocysteine-responsive endoplasmic reticulum-resident ubiquitin-like domain member 1 protein isoform X1 [K14027]
AMFR (122420089): E3 ubiquitin-protein ligase AMFR [K10636; EC 2.3.2.36]
STUB1 (122433625): E3 ubiquitin-protein ligase CHIP [K09561; EC 2.3.2.27]
UBE2D2 (122439846): ubiquitin-conjugating enzyme E2 D2 [K06689; EC 2.3.2.23]
UBE2D3 (122422047): ubiquitin-conjugating enzyme E2 D3 isoform X1 [K06689; EC 2.3.2.23]
122431671: LOW QUALITY PROTEIN: ubiquitin-conjugating enzyme E2 D3-like [K06689; EC 2.3.2.23]
UBE2D4 (122425141): ubiquitin-conjugating enzyme E2 D4 isoform X1 [K06689; EC 2.3.2.23]
122451884: ubiquitin-conjugating enzyme E2 D3-like isoform X1 [K06689; EC 2.3.2.23]
122425665: ubiquitin-conjugating enzyme E2 D3-like isoform X1 [K06689; EC 2.3.2.23]
122453866: ubiquitin-conjugating enzyme E2 D3 [K06689; EC 2.3.2.23]
122438127: ubiquitin-conjugating enzyme E2 D3-like [K06689; EC 2.3.2.23]
UBE2D1 (122446285): ubiquitin-conjugating enzyme E2 D1 isoform X1 [K06689; EC 2.3.2.23]
PRKN (122434169): E3 ubiquitin-protein ligase parkin isoform X1 [K04556; EC 2.3.2.31]
RBX1 (122423474): E3 ubiquitin-protein ligase RBX1 isoform X1 [K03868; EC 2.3.2.32]
122426581: E3 ubiquitin-protein ligase RBX1-like [K03868; EC 2.3.2.32]
122445122: E3 ubiquitin-protein ligase RBX1-like [K03868; EC 2.3.2.32]
CUL1 (122438828): cullin-1 [K03347]
122437764: cullin-1-like [K03347]
SKP1 (122439920): S-phase kinase-associated protein 1 [K03094]
122450567: S-phase kinase-associated protein 1-like [K03094]
122420769: S-phase kinase-associated protein 1-like [K03094]
FBXO2 (122451963): F-box only protein 2 [K10099]
FBXO6 (122451964): F-box only protein 6 [K10100]
